Pathway: Cysteine and methionine metabolism - Aeromonas sp. 2692-1
KEGG pathway aej00270
Organism: Aeromonas sp. 2692-1 (Prokaryotes > Bacteria > other Gammaproteobacteria > Aeromonas)
Projected from a reference pathway through KEGG orthologs, so not all of it need apply to this organism.
Class: Metabolism > Amino acid metabolism

Cysteine and methionine are sulfur-containing amino acids. Cysteine is synthesized from serine through different pathways in different organism groups. In bacteria and plants, cysteine is converted from serine (via acetylserine) by transfer of hydrogen sulfide. In animals, methionine-derived homocysteine is used as sulfur source and its condensation product with serine (cystathionine) is converted to cysteine. Cysteine is metabolized to pyruvate in multiple routes. Methionine is an essential amino acid, which animals cannot synthesize. In bacteria and plants, methionine is synthesized from aspartate. S-Adenosylmethionine (SAM), synthesized from methionine and ATP, is a methyl group donor in many important transfer reactions including DNA methylation for regulation of gene expression. SAM may also be used to regenerate methionine in the methionine salvage pathway.

Methionine biosynthesis, aspartate => homoserine => methionine (module M00017, complete in this genome):
1) L-Aspartate => 4-Phospho-L-aspartate. ATP + L-Aspartate <=> ADP + 4-Phospho-L-aspartate (R00480, EC 2.7.2.4). Catalysed by aspartate kinase: E5E97_01300, lysC (E5E97_18190); bifunctional aspartokinase / homoserine dehydrogenase 1: thrA (E5E97_20685); bifunctional aspartokinase / homoserine dehydrogenase 2: E5E97_07220.
2) 4-Phospho-L-aspartate => L-Aspartate 4-semialdehyde. L-Aspartate 4-semialdehyde + Orthophosphate + NADP+ <=> 4-Phospho-L-aspartate + NADPH + H+ (R02291, EC 1.2.1.11). Catalysed by aspartate-semialdehyde dehydrogenase: asd (E5E97_14965), E5E97_18730.
3) L-Aspartate 4-semialdehyde <=> L-Homoserine. L-Homoserine + NAD+ <=> L-Aspartate 4-semialdehyde + NADH + H+ (R01773, EC 1.1.1.3). Catalysed by bifunctional aspartokinase / homoserine dehydrogenase 1: thrA; bifunctional aspartokinase / homoserine dehydrogenase 2: E5E97_07220. Alternatively: L-Homoserine + NADP+ <=> L-Aspartate 4-semialdehyde + NADPH + H+ (R01775, EC 1.1.1.3). Catalysed by bifunctional aspartokinase / homoserine dehydrogenase 1: thrA; bifunctional aspartokinase / homoserine dehydrogenase 2: E5E97_07220.
4) L-Homoserine <=> O-Succinyl-L-homoserine. Succinyl-CoA + L-Homoserine <=> CoA + O-Succinyl-L-homoserine (R01777, EC 2.3.1.46). Catalysed by homoserine O-succinyltransferase/O-acetyltransferase: metA (E5E97_06720).
5) O-Succinyl-L-homoserine => L-Cystathionine. O-Succinyl-L-homoserine + L-Cysteine <=> L-Cystathionine + Succinate (R03260, EC 2.5.1.48). Catalysed by cystathionine gamma-synthase: metB (E5E97_07215).
6) From the product of step 3: L-Homoserine => O-Phospho-L-homoserine. ATP + L-Homoserine <=> ADP + O-Phospho-L-homoserine (R01771, EC 2.7.1.39). Catalysed by homoserine kinase: thrB (E5E97_20680).
7) O-Phospho-L-homoserine => L-Cystathionine. Reaction R13363. No gene is listed for this step.
8) L-Cystathionine => L-Homocysteine. L-Cystathionine + H2O <=> L-Homocysteine + Ammonia + Pyruvate (R01286, EC 4.4.1.13). Catalysed by cysteine-S-conjugate beta-lyase: E5E97_12085, E5E97_21170.
9) L-Homocysteine => L-Methionine. 5-Methyltetrahydrofolate + L-Homocysteine <=> Tetrahydrofolate + L-Methionine (R00946, EC 2.1.1.13). Catalysed by 5-methyltetrahydrofolate--homocysteine methyltransferase: metH (E5E97_06425). Alternatively: 5-Methyltetrahydropteroyltri-L-glutamate + L-Homocysteine <=> Tetrahydropteroyltri-L-glutamate + L-Methionine (R04405, EC 2.1.1.14). Catalysed by 5-methyltetrahydropteroyltriglutamate--homocysteine methyltransferase: metE (E5E97_15020).

Cysteine biosynthesis, serine => cysteine (module M00021, complete in this genome):
1) L-Serine <=> O-Acetyl-L-serine. L-Serine + Acetyl-CoA <=> O-Acetyl-L-serine + CoA (R00586, EC 2.3.1.30). Catalysed by serine O-acetyltransferase: cysE (E5E97_05160).
2) O-Acetyl-L-serine + Hydrogen sulfide => L-Cysteine. O-Acetyl-L-serine + Hydrogen sulfide <=> L-Cysteine + Acetate (R00897, EC 2.5.1.47). Catalysed by cysteine synthase: cysK (E5E97_20785).

Cysteine biosynthesis, methionine => cysteine (module M00609, partly present):
1) L-Methionine => S-Adenosyl-L-methionine. Orthophosphate + Diphosphate + S-Adenosyl-L-methionine <=> ATP + L-Methionine + H2O (R00177, EC 2.5.1.6). Catalysed by S-adenosylmethionine synthetase: E5E97_21245.
2) S-Adenosyl-L-methionine => S-Adenosyl-L-homocysteine. Reaction R10404. No gene is listed for this step.
3) S-Adenosyl-L-homocysteine => S-Ribosyl-L-homocysteine. S-Adenosyl-L-homocysteine + H2O <=> S-Ribosyl-L-homocysteine + Adenine (R00194, EC 3.2.2.9). Catalysed by adenosylhomocysteine nucleosidase: E5E97_09340, mtnN (E5E97_13745).
4) S-Ribosyl-L-homocysteine => L-Homocysteine. S-Ribosyl-L-homocysteine <=> (S)-4,5-Dihydroxypentane-2,3-dione + L-Homocysteine (R01291, EC 4.4.1.21). Catalysed by S-ribosylhomocysteine lyase: luxS (E5E97_08035).
5) L-Homocysteine => L-Cystathionine. Reaction R10305. No gene is listed for this step.
6) L-Cystathionine <=> L-Cysteine. Reaction R01001. No gene is listed for this step.

Further reactions:
* S-Adenosylmethioninamine => 5'-Methylthioadenosine. S-Adenosylmethioninamine + Putrescine <=> 5'-Methylthioadenosine + Spermidine (R01920, EC 2.5.1.16). Catalysed by spermidine synthase: E5E97_05630.
* 5'-Methylthioadenosine => 5-Methylthio-D-ribose. 5'-Methylthioadenosine + H2O <=> Adenine + 5-Methylthio-D-ribose (R01401, EC 3.2.2.9). Catalysed by adenosylhomocysteine nucleosidase: E5E97_09340, mtnN.
* 5'-Methylthioadenosine => S-Methyl-5-thio-D-ribose 1-phosphate. 5'-Methylthioadenosine + Orthophosphate <=> Adenine + S-Methyl-5-thio-D-ribose 1-phosphate (R01402, EC 2.4.2.28). Catalysed by purine-nucleoside/S-methyl-5'-thioadenosine phosphorylase / adenosine deaminase: pgeF (E5E97_03120).
* 4-Methylthio-2-oxobutanoic acid => L-Methionine. 4-Methylthio-2-oxobutanoic acid + L-Glutamate <=> L-Methionine + 2-Oxoglutarate (R07396, EC 2.6.1.57). Catalysed by aromatic-amino-acid transaminase: E5E97_07405.
* S-Adenosyl-L-homocysteine => L-Homocysteine. S-Adenosyl-L-homocysteine + H2O <=> Adenosine + L-Homocysteine (R00192, EC 3.13.2.1). Catalysed by adenosylhomocysteinase: E5E97_13140.
* L-Methionine => Methanethiol. L-Methionine + H2O <=> Methanethiol + Ammonia + 2-Oxobutanoate (R00654, EC 4.4.1.11). Catalysed by methionine-gamma-lyase: E5E97_14975.
* Methanethiol => L-Methionine. O-Acetyl-L-homoserine + Methanethiol <=> L-Methionine + Acetate (R00651, EC 2.5.1.49). Catalysed by O-acetylhomoserine (thiol)-lyase: E5E97_06805.
* L-Homoserine => O-Acetyl-L-homoserine. Acetyl-CoA + L-Homoserine <=> CoA + O-Acetyl-L-homoserine (R01776, EC 2.3.1.31). Catalysed by homoserine O-succinyltransferase/O-acetyltransferase: metA.
* O-Acetyl-L-homoserine => L-Homocysteine. O-Acetyl-L-homoserine + Hydrogen sulfide <=> L-Homocysteine + Acetate (R01287, EC 2.5.1.49). Catalysed by O-acetylhomoserine (thiol)-lyase: E5E97_06805.
* O-Acetyl-L-homoserine => L-Homocysteine. O-Acetyl-L-homoserine + Thiosulfate + Thioredoxin + H+ <=> L-Homocysteine + Sulfite + Thioredoxin disulfide + Acetate (R02026). Catalysed by cystathionine gamma-synthase: metB; O-acetylhomoserine (thiol)-lyase: E5E97_06805.
* O-Acetyl-L-homoserine => L-Cystathionine. O-Acetyl-L-homoserine + L-Cysteine <=> L-Cystathionine + Acetate (R03217, EC 2.5.1.48). Catalysed by cystathionine gamma-synthase: metB.
* O-Succinyl-L-homoserine => 2-Oxobutanoate. O-Succinyl-L-homoserine + H2O <=> 2-Oxobutanoate + Succinate + Ammonia (R00999, EC 2.5.1.48). Catalysed by cystathionine gamma-synthase: metB.
* 2-Oxobutanoate <=> (S)-2-Aminobutanoate. (S)-2-Aminobutanoate + 2-Oxoglutarate <=> 2-Oxobutanoate + L-Glutamate (R10991, EC 2.6.1.42). Catalysed by branched-chain amino acid aminotransferase: E5E97_03730.
* (S)-2-Aminobutanoate => gamma-L-Glutamyl-L-2-aminobutyrate. ATP + L-Glutamate + (S)-2-Aminobutanoate <=> ADP + Orthophosphate + gamma-L-Glutamyl-L-2-aminobutyrate (R10993, EC 6.3.2.2). Catalysed by glutamate---cysteine ligase: E5E97_08135.
* O-Succinyl-L-homoserine => L-Homocysteine. O-Succinyl-L-homoserine + Hydrogen sulfide <=> L-Homocysteine + Succinate (R01288, EC 2.5.1.48). Catalysed by cystathionine gamma-synthase: metB.
* L-Cysteine <=> Pyruvate. L-Cysteine + H2O <=> Hydrogen sulfide + Pyruvate + Ammonia (R00782, EC 4.4.1.13). Catalysed by cysteine-S-conjugate beta-lyase: E5E97_12085, E5E97_21170.
* 3-Sulfino-L-alanine => 3-Sulfinylpyruvate. 3-Sulfino-L-alanine + 2-Oxoglutarate <=> 3-Sulfinylpyruvate + L-Glutamate (R02619, EC 2.6.1.1). Catalysed by aspartate aminotransferase: E5E97_19280.
* L-Cysteine <=> Mercaptopyruvate. L-Cysteine + 2-Oxoglutarate <=> Mercaptopyruvate + Glutamate (R00896, EC 2.6.1.1). Catalysed by aspartate aminotransferase: E5E97_19280.
* L-Cysteate <=> 3-Sulfopyruvate. L-Cysteate + 2-Oxoglutarate <=> 3-Sulfopyruvate + L-Glutamate (R02433, EC 2.6.1.1). Catalysed by aspartate aminotransferase: E5E97_19280.
* L-Cysteine <=> D-Cysteine (R00903, EC 5.1.1.10). Catalysed by amino-acid racemase: E5E97_00375; amino-acid racemase: alr (E5E97_18355).
* L-Cystine => Thiocysteine. L-Cystine + H2O <=> Pyruvate + Ammonia + Thiocysteine (R02408, EC 4.4.1.13). Catalysed by cysteine-S-conjugate beta-lyase: E5E97_12085, E5E97_21170.
* L-Serine => Dehydroalanine. L-Serine <=> Dehydroalanine + H2O (R00590, EC 4.3.1.17). Catalysed by L-serine dehydratase: E5E97_16960, E5E97_16970.
* O-Phospho-L-serine <=> 3-Phosphonooxypyruvate. O-Phospho-L-serine + 2-Oxoglutarate <=> 3-Phosphonooxypyruvate + L-Glutamate (R04173, EC 2.6.1.52). Catalysed by phosphoserine aminotransferase: serC (E5E97_17560).
* 3-Phosphonooxypyruvate <=> 3-Phospho-D-glycerate. 3-Phospho-D-glycerate + NAD+ <=> 3-Phosphonooxypyruvate + NADH + H+ (R01513, EC 1.1.1.95). Catalysed by D-3-phosphoglycerate dehydrogenase / 2-oxoglutarate reductase: serA (E5E97_18990), E5E97_22715.
* O-Phospho-L-serine => L-Cysteine. O-Phospho-L-serine + Hydrogen sulfide <=> L-Cysteine + Orthophosphate (R07274, EC 2.5.1.47). Catalysed by cysteine synthase: cysK.
* O-Acetyl-L-serine => S-Sulfo-L-cysteine. O-Acetyl-L-serine + Thiosulfate <=> S-Sulfo-L-cysteine + Acetate (R03132, EC 2.5.1.144). Catalysed by S-sulfo-L-cysteine synthase (O-acetyl-L-serine-dependent): cysM (E5E97_12615).
* L-Methionine S-oxide => L-Methionine. L-Methionine + Thioredoxin disulfide + H2O <=> L-Methionine S-oxide + Thioredoxin (R02025, EC 1.8.4.14). Catalysed by L-methionine (R)-S-oxide reductase: E5E97_15990.
* (2R)-3-Sulfolactate <=> 3-Sulfopyruvate. (2R)-3-Sulfolactate + NAD+ <=> 3-Sulfopyruvate + NADH + H+ (R07136, EC 1.1.1.37). Catalysed by malate dehydrogenase: mdh (E5E97_07585).

Compounds on the reference map, across all species:
S-Adenosyl-L-methionine; S-Adenosyl-L-homocysteine; Pyruvate; L-Alanine; L-Aspartate; Glutathione; Sulfate; L-Serine; L-Methionine; Sulfite; L-Cysteine; 2-Oxobutanoate; L-Homocysteine; 5'-Methylthioadenosine; 3-Phospho-D-glycerate; L-Homoserine; Hydrogen sulfide; Methanethiol; L-Aspartate 4-semialdehyde; L-Cystine; L-Cysteate; 3-Sulfino-L-alanine; D-Cysteine; Mercaptopyruvate; O-Acetyl-L-serine; O-Phospho-L-serine; O-Acetyl-L-homoserine; O-Phospho-L-homoserine; O-Succinyl-L-homoserine; S-Adenosylmethioninamine; 4-Methylthio-2-oxobutanoic acid; 1-Aminocyclopropane-1-carboxylate; L-Homocystine; Thiocysteine; Dehydroalanine; L-Cystathionine; (S)-2-Aminobutanoate; L-Methionine S-oxide; 4-Phospho-L-aspartate; 5-Methylthio-D-ribose; N-Formylmethionine; 3-Phosphonooxypyruvate; S-Inosyl-L-homocysteine; S-Ribosyl-L-homocysteine; S-Methyl-5-thio-D-ribose 1-phosphate; S-Methyl-5-thio-D-ribulose 1-phosphate; Nicotianamine; Aminoacyl-L-methionine; S-Glutathionyl-L-cysteine; 3-Sulfinylpyruvate; 3-Sulfopyruvate; 3-Mercaptolactate; S-Sulfo-L-cysteine; Ethylene; 3-(Methylthio)propanoate; Sulfur dioxide; 1-Deoxy-D-xylulose 5-phosphate; HSO3-; (S)-3-Sulfolactate; (2R)-3-Sulfolactate; 1,2-Dihydroxy-5-(methylthio)pent-1-en-3-one; 2,3-Diketo-5-methylthiopentyl-1-phosphate; 2-Hydroxy-3-keto-5-methylthiopentenyl-1-phosphate; N-Acyl-L-homoserine lactone; 5'-S-Methyl-5'-thioinosine; gamma-L-Glutamyl-L-2-aminobutyrate; Ophthalmate; S-Methyl-1-thio-D-xylulose 5-phosphate

Modules complete in this genome:
* Cysteine biosynthesis, serine => cysteine (M00021)
* Methionine biosynthesis, aspartate => homoserine => methionine (M00017)

Related pathways:
* Glycolysis / Gluconeogenesis; Alanine, aspartate and glutamate metabolism; Glycine, serine and threonine metabolism; Valine, leucine and isoleucine biosynthesis; Taurine and hypotaurine metabolism; Glutathione metabolism; Pyruvate metabolism; Propanoate metabolism; Pantothenate and CoA biosynthesis; Terpenoid backbone biosynthesis; Sulfur metabolism
